Aromatic amino acid biosynthesis in Oligella urethralis FDAARGOS 329

Genome GCF_002984485.1 (Betaproteobacteria); 16 of 23 orthologous groups present.

- AroG1, 3-deoxy-D-arabino-heptulosonate 7-phosphate (DAHP) synthase (COG0722; EC 2.5.1.54): CEQ07_RS03435 (WP_036558450.1, 354 aa)
- AroQ, 3-dehydroquinate dehydratase (COG0757; EC 4.2.1.10): CEQ07_RS01035 (WP_018025594.1, 144 aa)
- AroE, Shikimate 5-dehydrogenase (COG0169; EC 1.1.1.25): CEQ07_RS01015 (WP_105884950.1, 954 aa)
- AroK, Shikimate kinase (COG0703; EC 2.7.1.71): CEQ07_RS12315 (WP_070471180.1, 184 aa)
- AroA, 5-enolpyruvylshikimate-3-phosphate synthase (COG0128; EC 2.5.1.19): CEQ07_RS07180 (WP_036560034.1, 438 aa)
- AroC, Chorismate synthase (COG0082; EC 4.2.3.5): CEQ07_RS05660 (WP_105885352.1, 357 aa)
- PheA, Chorismate mutase (COG1605; EC 5.4.99.5): CEQ07_RS07195 (WP_105885489.1, 369 aa)
- PheA2, Prephenate dehydratase (COG0077; EC 4.2.1.51): CEQ07_RS07195 (WP_105885489.1, 369 aa)
- TyrA, Prephenate dehydrogenase (COG0287; EC 1.3.1.12): CEQ07_RS07185 (WP_018026136.1, 318 aa)
- TrpE, Anthranilate/para-aminobenzoate synthases component I (COG0147): CEQ07_RS00525 (WP_048767726.1, 507 aa), CEQ07_RS06200 (WP_105885393.1, 631 aa)
- PabA, Anthranilate/para-aminobenzoate synthase component II (glutamine amidotransferase) (COG0512): CEQ07_RS00520 (WP_036556836.1, 191 aa)
- TrpD, Anthranilate phosphoribosyltransferase glycosyltransferase domain (COG0547; EC 2.4.2.18): CEQ07_RS00515 (WP_102705242.1, 345 aa)
- TrpF, Phosphoribosylanthranilate isomerase (COG0135; EC 5.3.1.24): CEQ07_RS07625 (WP_026156799.1, 221 aa)
- TrpC, Indole-3-glycerol phosphate synthase (COG0134; EC 4.1.1.48): CEQ07_RS00510 (WP_105884916.1, 266 aa)
- TrpA, Tryptophan synthase alpha chain (COG0159; EC 4.2.1.20): CEQ07_RS08035 (WP_105885556.1, 277 aa)
- TrpB, Tryptophan synthase beta chain (COG0133; EC 4.2.1.20): CEQ07_RS08040 (WP_102705395.1, 399 aa)
Not found in this genome: AroGA (COG2876), AroG2 (COG3200), AroB (COG0337), AroD (COG0710), AroK2 (COG1685), AroH (COG4401), TrpB2 (COG1350)
